Nutrient uptake > nitrogen assimilation > ammonium assimilation > glutamate synthase activities > NADH-dependent glutamate synthase (NADH-GOGAT)
Lotus japonicus, MapMan bin assignment (MapMan store resource 543)

Identifier: 25.1.4.2.2
Parent bin: Nutrient uptake > nitrogen assimilation > ammonium assimilation > glutamate synthase activities

Genes assigned to this bin (1):
- lotjagi1g1v0224700
